# Fatty acid biosynthesis - Luteimonas fraxinea
KEGG pathway lfx00061
Organism: Luteimonas fraxinea (Prokaryotes > Bacteria > other Gammaproteobacteria > Luteimonas)
Genes are placed on KEGG's reference pathway by orthology. The organism may not use every step.
Class: Metabolism > Lipid metabolism

Fatty acid biosynthesis, elongation (module M00083, complete in this genome):
(1) Acetyl-[acyl-carrier protein] + Malonyl-[acyl-carrier protein] => Acetoacetyl-[acp]. Acetyl-[acyl-carrier protein] + Malonyl-[acyl-carrier protein] <=> Acetoacetyl-[acp] + CO2 + Acyl-carrier protein (R04355, EC 2.3.1.179, 2.3.1.41). Catalysed by 3-oxoacyl-[acyl-carrier-protein] synthase I: LU699_06395; 3-oxoacyl-[acyl-carrier-protein] synthase II: fabF (LU699_15715).
(2) Acetoacetyl-[acp] <=> (3R)-3-Hydroxybutanoyl-[acyl-carrier protein]. (3R)-3-Hydroxybutanoyl-[acyl-carrier protein] + NADP+ <=> Acetoacetyl-[acp] + NADPH + H+ (R04533, EC 1.1.1.100). Catalysed by 3-oxoacyl-[acyl-carrier protein] reductase: fabG (LU699_06435), fabG (LU699_15705), LU699_16010, LU699_17160.
(3) (3R)-3-Hydroxybutanoyl-[acyl-carrier protein] <=> But-2-enoyl-[acyl-carrier protein]. (3R)-3-Hydroxybutanoyl-[acyl-carrier protein] <=> But-2-enoyl-[acyl-carrier protein] + H2O (R04428, EC 4.2.1.59). Catalysed by 3-hydroxyacyl-[acyl-carrier-protein] dehydratase: fabZ (LU699_02020).
(4) But-2-enoyl-[acyl-carrier protein] <=> Butyryl-[acp]. Butyryl-[acp] + NAD+ <=> But-2-enoyl-[acyl-carrier protein] + NADH + H+ (R04429, EC 1.3.1.9). Catalysed by enoyl-[acyl-carrier protein] reductase I: fabI (LU699_06825); enoyl-[acyl-carrier protein] reductase / trans-2-enoyl-CoA reductase (NAD+): LU699_14685. Alternatively: Butyryl-[acp] + NADP+ <=> But-2-enoyl-[acyl-carrier protein] + NADPH + H+ (R04430, EC 1.3.1.10). Catalysed by enoyl-[acyl-carrier protein] reductase I: fabI.
(5) Butyryl-[acp] + Malonyl-[acyl-carrier protein] => 3-Oxohexanoyl-[acp]. Butyryl-[acp] + Malonyl-[acyl-carrier protein] <=> 3-Oxohexanoyl-[acp] + CO2 + Acyl-carrier protein (R04952, EC 2.3.1.179, 2.3.1.41). Catalysed by 3-oxoacyl-[acyl-carrier-protein] synthase I: LU699_06395; 3-oxoacyl-[acyl-carrier-protein] synthase II: fabF.
(6) 3-Oxohexanoyl-[acp] <=> (3R)-3-Hydroxyhexanoyl-[acyl-carrier protein]. (3R)-3-Hydroxyhexanoyl-[acyl-carrier protein] + NADP+ <=> 3-Oxohexanoyl-[acp] + NADPH + H+ (R04953, EC 1.1.1.100). Catalysed by 3-oxoacyl-[acyl-carrier protein] reductase: fabG, LU699_16010, LU699_17160.
(7) (3R)-3-Hydroxyhexanoyl-[acyl-carrier protein] <=> trans-Hex-2-enoyl-[acp]. (3R)-3-Hydroxyhexanoyl-[acyl-carrier protein] <=> trans-Hex-2-enoyl-[acp] + H2O (R04954, EC 4.2.1.59). Catalysed by 3-hydroxyacyl-[acyl-carrier-protein] dehydratase: fabZ.
(8) trans-Hex-2-enoyl-[acp] <=> Hexanoyl-[acp]. Hexanoyl-[acp] + NAD+ <=> trans-Hex-2-enoyl-[acp] + NADH + H+ (R04955, EC 1.3.1.9). Catalysed by enoyl-[acyl-carrier protein] reductase I: fabI; enoyl-[acyl-carrier protein] reductase / trans-2-enoyl-CoA reductase (NAD+): LU699_14685. Alternatively: Hexanoyl-[acp] + NADP+ <=> trans-Hex-2-enoyl-[acp] + NADPH + H+ (R04956, EC 1.3.1.10). Catalysed by enoyl-[acyl-carrier protein] reductase I: fabI.
(9) Hexanoyl-[acp] + Malonyl-[acyl-carrier protein] => 3-Oxooctanoyl-[acp]. Hexanoyl-[acp] + Malonyl-[acyl-carrier protein] <=> 3-Oxooctanoyl-[acp] + CO2 + Acyl-carrier protein (R04957, EC 2.3.1.179, 2.3.1.41). Catalysed by 3-oxoacyl-[acyl-carrier-protein] synthase I: LU699_06395; 3-oxoacyl-[acyl-carrier-protein] synthase II: fabF.
(10) 3-Oxooctanoyl-[acp] <=> (3R)-3-Hydroxyoctanoyl-[acyl-carrier protein]. (3R)-3-Hydroxyoctanoyl-[acyl-carrier protein] + NADP+ <=> 3-Oxooctanoyl-[acp] + NADPH + H+ (R04536, EC 1.1.1.100). Catalysed by 3-oxoacyl-[acyl-carrier protein] reductase: fabG, LU699_16010, LU699_17160.
(11) (3R)-3-Hydroxyoctanoyl-[acyl-carrier protein] <=> trans-Oct-2-enoyl-[acp]. (3R)-3-Hydroxyoctanoyl-[acyl-carrier protein] <=> trans-Oct-2-enoyl-[acp] + H2O (R04537, EC 4.2.1.59). Catalysed by 3-hydroxyacyl-[acyl-carrier-protein] dehydratase: fabZ.
(12) trans-Oct-2-enoyl-[acp] <=> Octanoyl-[acp]. Octanoyl-[acp] + NAD+ <=> trans-Oct-2-enoyl-[acp] + NADH + H+ (R04958, EC 1.3.1.9). Catalysed by enoyl-[acyl-carrier protein] reductase I: fabI; enoyl-[acyl-carrier protein] reductase / trans-2-enoyl-CoA reductase (NAD+): LU699_14685. Alternatively: Octanoyl-[acp] + NADP+ <=> trans-Oct-2-enoyl-[acp] + NADPH + H+ (R04959, EC 1.3.1.10). Catalysed by enoyl-[acyl-carrier protein] reductase I: fabI.
(13) Octanoyl-[acp] + Malonyl-[acyl-carrier protein] => 3-Oxodecanoyl-[acp]. Octanoyl-[acp] + Malonyl-[acyl-carrier protein] <=> 3-Oxodecanoyl-[acp] + CO2 + Acyl-carrier protein (R04960, EC 2.3.1.179, 2.3.1.41). Catalysed by 3-oxoacyl-[acyl-carrier-protein] synthase I: LU699_06395; 3-oxoacyl-[acyl-carrier-protein] synthase II: fabF.
(14) 3-Oxodecanoyl-[acp] <=> (3R)-3-Hydroxydecanoyl-[acyl-carrier protein]. (3R)-3-Hydroxydecanoyl-[acyl-carrier protein] + NADP+ <=> 3-Oxodecanoyl-[acp] + NADPH (R04534, EC 1.1.1.100). Catalysed by 3-oxoacyl-[acyl-carrier protein] reductase: fabG, LU699_16010, LU699_17160.
(15) (3R)-3-Hydroxydecanoyl-[acyl-carrier protein] <=> trans-Dec-2-enoyl-[acp]. (3R)-3-Hydroxydecanoyl-[acyl-carrier protein] <=> trans-Dec-2-enoyl-[acp] + H2O (R04535, EC 4.2.1.59). Catalysed by 3-hydroxyacyl-[acyl-carrier-protein] dehydratase: fabZ.
(16) trans-Dec-2-enoyl-[acp] <=> Decanoyl-[acp]. Decanoyl-[acp] + NAD+ <=> trans-Dec-2-enoyl-[acp] + NADH + H+ (R04961, EC 1.3.1.9). Catalysed by enoyl-[acyl-carrier protein] reductase I: fabI; enoyl-[acyl-carrier protein] reductase / trans-2-enoyl-CoA reductase (NAD+): LU699_14685. Alternatively: Decanoyl-[acp] + NADP+ <=> trans-Dec-2-enoyl-[acp] + NADPH + H+ (R04962, EC 1.3.1.10). Catalysed by enoyl-[acyl-carrier protein] reductase I: fabI.
(17) Decanoyl-[acp] + Malonyl-[acyl-carrier protein] => 3-Oxododecanoyl-[acp]. Decanoyl-[acp] + Malonyl-[acyl-carrier protein] <=> 3-Oxododecanoyl-[acp] + CO2 + Acyl-carrier protein (R04963, EC 2.3.1.179, 2.3.1.41). Catalysed by 3-oxoacyl-[acyl-carrier-protein] synthase I: LU699_06395; 3-oxoacyl-[acyl-carrier-protein] synthase II: fabF.
(18) 3-Oxododecanoyl-[acp] <=> (3R)-3-Hydroxydodecanoyl-[acyl-carrier protein]. (3R)-3-Hydroxydodecanoyl-[acyl-carrier protein] + NADP+ <=> 3-Oxododecanoyl-[acp] + NADPH + H+ (R04964, EC 1.1.1.100). Catalysed by 3-oxoacyl-[acyl-carrier protein] reductase: fabG, LU699_16010, LU699_17160.
(19) (3R)-3-Hydroxydodecanoyl-[acyl-carrier protein] <=> trans-Dodec-2-enoyl-[acp]. (3R)-3-Hydroxydodecanoyl-[acyl-carrier protein] <=> trans-Dodec-2-enoyl-[acp] + H2O (R04965, EC 4.2.1.59). Catalysed by 3-hydroxyacyl-[acyl-carrier-protein] dehydratase: fabZ.
(20) trans-Dodec-2-enoyl-[acp] <=> Dodecanoyl-[acyl-carrier protein]. Dodecanoyl-[acyl-carrier protein] + NAD+ <=> trans-Dodec-2-enoyl-[acp] + NADH + H+ (R04724, EC 1.3.1.9). Catalysed by enoyl-[acyl-carrier protein] reductase I: fabI; enoyl-[acyl-carrier protein] reductase / trans-2-enoyl-CoA reductase (NAD+): LU699_14685. Alternatively: Dodecanoyl-[acyl-carrier protein] + NADP+ <=> trans-Dodec-2-enoyl-[acp] + NADPH + H+ (R04725, EC 1.3.1.10). Catalysed by enoyl-[acyl-carrier protein] reductase I: fabI.
(21) Dodecanoyl-[acyl-carrier protein] + Malonyl-[acyl-carrier protein] => 3-Oxotetradecanoyl-[acp]. Dodecanoyl-[acyl-carrier protein] + Malonyl-[acyl-carrier protein] <=> 3-Oxotetradecanoyl-[acp] + CO2 + Acyl-carrier protein (R04726, EC 2.3.1.179, 2.3.1.41). Catalysed by 3-oxoacyl-[acyl-carrier-protein] synthase I: LU699_06395; 3-oxoacyl-[acyl-carrier-protein] synthase II: fabF.
(22) 3-Oxotetradecanoyl-[acp] <=> (3R)-3-Hydroxytetradecanoyl-[acyl-carrier protein]. (3R)-3-Hydroxytetradecanoyl-[acyl-carrier protein] + NADP+ <=> 3-Oxotetradecanoyl-[acp] + NADPH + H+ (R04566, EC 1.1.1.100). Catalysed by 3-oxoacyl-[acyl-carrier protein] reductase: fabG, LU699_16010, LU699_17160.
(23) (3R)-3-Hydroxytetradecanoyl-[acyl-carrier protein] <=> trans-Tetradec-2-enoyl-[acp]. (3R)-3-Hydroxytetradecanoyl-[acyl-carrier protein] <=> trans-Tetradec-2-enoyl-[acp] + H2O (R04568, EC 4.2.1.59). Catalysed by 3-hydroxyacyl-[acyl-carrier-protein] dehydratase: fabZ.
(24) trans-Tetradec-2-enoyl-[acp] <=> Tetradecanoyl-[acp]. Tetradecanoyl-[acp] + NAD+ <=> trans-Tetradec-2-enoyl-[acp] + NADH + H+ (R04966, EC 1.3.1.9). Catalysed by enoyl-[acyl-carrier protein] reductase I: fabI; enoyl-[acyl-carrier protein] reductase / trans-2-enoyl-CoA reductase (NAD+): LU699_14685. Alternatively: Tetradecanoyl-[acp] + NADP+ <=> trans-Tetradec-2-enoyl-[acp] + NADPH + H+ (R04967, EC 1.3.1.10). Catalysed by enoyl-[acyl-carrier protein] reductase I: fabI.
(25) Tetradecanoyl-[acp] + Malonyl-[acyl-carrier protein] => 3-Oxohexadecanoyl-[acp]. Tetradecanoyl-[acp] + Malonyl-[acyl-carrier protein] <=> 3-Oxohexadecanoyl-[acp] + CO2 + Acyl-carrier protein (R04968, EC 2.3.1.179, 2.3.1.41). Catalysed by 3-oxoacyl-[acyl-carrier-protein] synthase I: LU699_06395; 3-oxoacyl-[acyl-carrier-protein] synthase II: fabF.
(26) 3-Oxohexadecanoyl-[acp] <=> (3R)-3-Hydroxypalmitoyl-[acyl-carrier protein]. (3R)-3-Hydroxypalmitoyl-[acyl-carrier protein] + NADP+ <=> 3-Oxohexadecanoyl-[acp] + NADPH + H+ (R04543, EC 1.1.1.100). Catalysed by 3-oxoacyl-[acyl-carrier protein] reductase: fabG, LU699_16010, LU699_17160.
(27) (3R)-3-Hydroxypalmitoyl-[acyl-carrier protein] <=> trans-Hexadec-2-enoyl-[acp]. (3R)-3-Hydroxypalmitoyl-[acyl-carrier protein] <=> trans-Hexadec-2-enoyl-[acp] + H2O (R04544, EC 4.2.1.59). Catalysed by 3-hydroxyacyl-[acyl-carrier-protein] dehydratase: fabZ.
(28) trans-Hexadec-2-enoyl-[acp] <=> Hexadecanoyl-[acp]. Hexadecanoyl-[acp] + NAD+ <=> trans-Hexadec-2-enoyl-[acp] + NADH + H+ (R04969, EC 1.3.1.9). Catalysed by enoyl-[acyl-carrier protein] reductase I: fabI; enoyl-[acyl-carrier protein] reductase / trans-2-enoyl-CoA reductase (NAD+): LU699_14685. Alternatively: Hexadecanoyl-[acp] + NADP+ <=> trans-Hexadec-2-enoyl-[acp] + NADPH + H+ (R04970, EC 1.3.1.10). Catalysed by enoyl-[acyl-carrier protein] reductase I: fabI.

Fatty acid biosynthesis, initiation (module M00082, complete in this genome):
(1) Acetyl-CoA <=> Malonyl-CoA. ATP + Acetyl-CoA + HCO3- <=> ADP + Orthophosphate + Malonyl-CoA (R00742, EC 6.4.1.2). Catalysed by acetyl-CoA carboxylase, biotin carboxylase subunit: accC (LU699_05130); acetyl-CoA carboxylase carboxyl transferase subunit alpha: LU699_02045; acetyl-CoA carboxylase carboxyl transferase subunit beta: accD (LU699_14505); acetyl-CoA carboxylase biotin carboxyl carrier protein: accB (LU699_05125).
(2) Malonyl-CoA => Malonyl-[acyl-carrier protein]. Malonyl-CoA + Acyl-carrier protein <=> CoA + Malonyl-[acyl-carrier protein] (R01626, EC 2.3.1.39). Catalysed by [acyl-carrier-protein] S-malonyltransferase: fabD (LU699_15700), mdcH (LU699_17600).
(3) From the substrate of step 1: Acetyl-CoA => Acetyl-[acyl-carrier protein]. Reaction R01624. No gene is listed for this step.
(4) Acetyl-[acyl-carrier protein] + Malonyl-[acyl-carrier protein] => Acetoacetyl-[acp]. Reaction R04355 (LU699_06395, fabF), as in step 1 of module M00083.
  Alternative to steps 3-4: Acetyl-CoA + Malonyl-[acyl-carrier protein] => Acetoacetyl-[acp]. Acetyl-CoA + Malonyl-[acyl-carrier protein] <=> Acetoacetyl-[acp] + CoA + CO2 (R10707, EC 2.3.1.180). Catalysed by 3-oxoacyl-[acyl-carrier-protein] synthase III: LU699_07305, LU699_15690.

Further reactions:
  Hexadecanoic acid => Palmitoyl-CoA. ATP + Hexadecanoic acid + CoA <=> AMP + Palmitoyl-CoA + Diphosphate (R01280, EC 6.2.1.3). Catalysed by long-chain-fatty-acid---CoA ligase: LU699_17230.
  Acyl-[acyl-carrier protein] + Malonyl-[acyl-carrier protein] => 3-Oxoacyl-[acyl-carrier protein]. Acyl-[acyl-carrier protein] + Malonyl-[acyl-carrier protein] <=> 3-Oxoacyl-[acyl-carrier protein] + CO2 + Acyl-carrier protein (R02768, EC 2.3.1.179, 2.3.1.41). Catalysed by 3-oxoacyl-[acyl-carrier-protein] synthase I: LU699_06395; 3-oxoacyl-[acyl-carrier-protein] synthase II: fabF.
  3-Oxoacyl-[acyl-carrier protein] <=> (3R)-3-Hydroxyacyl-[acyl-carrier protein]. (3R)-3-Hydroxyacyl-[acyl-carrier protein] + NADP+ <=> 3-Oxoacyl-[acyl-carrier protein] + NADPH + H+ (R02767, EC 1.1.1.100). Catalysed by 3-oxoacyl-[acyl-carrier protein] reductase: fabG, LU699_16010, LU699_17160.
  (3R)-3-Hydroxyacyl-[acyl-carrier protein] <=> trans-2,3-Dehydroacyl-[acyl-carrier protein]. (3R)-3-Hydroxyacyl-[acyl-carrier protein] <=> trans-2,3-Dehydroacyl-[acyl-carrier protein] + H2O (R10208, EC 4.2.1.59). Catalysed by 3-hydroxyacyl-[acyl-carrier-protein] dehydratase: fabZ.
  trans-2,3-Dehydroacyl-[acyl-carrier protein] <=> Acyl-[acyl-carrier protein]. Acyl-[acyl-carrier protein] + NAD+ <=> trans-2,3-Dehydroacyl-[acyl-carrier protein] + NADH + H+ (R01403, EC 1.3.1.9). Catalysed by enoyl-[acyl-carrier protein] reductase I: fabI; enoyl-[acyl-carrier protein] reductase / trans-2-enoyl-CoA reductase (NAD+): LU699_14685.
  trans-2,3-Dehydroacyl-[acyl-carrier protein] <=> Acyl-[acyl-carrier protein]. Acyl-[acyl-carrier protein] + NADP+ <=> trans-2,3-Dehydroacyl-[acyl-carrier protein] + NADPH + H+ (R01404, EC 1.3.1.10). Catalysed by enoyl-[acyl-carrier protein] reductase I: fabI.
  Hexadecanoyl-[acp] + Malonyl-[acyl-carrier protein] => 3-Oxostearoyl-[acp]. Hexadecanoyl-[acp] + Malonyl-[acyl-carrier protein] <=> 3-Oxostearoyl-[acp] + Acyl-carrier protein + CO2 (R07762, EC 2.3.1.179, 2.3.1.41). Catalysed by 3-oxoacyl-[acyl-carrier-protein] synthase I: LU699_06395; 3-oxoacyl-[acyl-carrier-protein] synthase II: fabF.
  3-Oxostearoyl-[acp] <=> (3R)-3-Hydroxyoctadecanoyl-[acyl-carrier protein]. 3-Oxostearoyl-[acp] + NADPH + H+ <=> (3R)-3-Hydroxyoctadecanoyl-[acyl-carrier protein] + NADP+ (R07763, EC 1.1.1.100). Catalysed by 3-oxoacyl-[acyl-carrier protein] reductase: fabG, LU699_16010, LU699_17160.
  (3R)-3-Hydroxyoctadecanoyl-[acyl-carrier protein] <=> (2E)-Octadecenoyl-[acp]. (3R)-3-Hydroxyoctadecanoyl-[acyl-carrier protein] <=> (2E)-Octadecenoyl-[acp] + H2O (R07764, EC 2.3.1.-, 4.2.1.-). Catalysed by 3-hydroxyacyl-[acyl-carrier-protein] dehydratase: fabZ.
  (2E)-Octadecenoyl-[acp] <=> Octadecanoyl-[acyl-carrier protein]. (2E)-Octadecenoyl-[acp] + NADH + H+ <=> Octadecanoyl-[acyl-carrier protein] + NAD+ (R07765, EC 1.3.1.9). Catalysed by enoyl-[acyl-carrier protein] reductase I: fabI.
  Long-chain fatty acid => Long-chain acyl-CoA. ATP + Long-chain fatty acid + CoA <=> AMP + Diphosphate + Long-chain acyl-CoA (R00390, EC 6.2.1.3). Catalysed by long-chain-fatty-acid---CoA ligase: LU699_17230.

Other genes on the map:
  LU699_06475: phosphopantetheine-binding protein [K02078]
  acpP (LU699_15710): acyl carrier protein [K02078]

Modules complete in this genome:
  beta-Oxidation, acyl-CoA synthesis (M00086)
  Fatty acid biosynthesis, initiation (M00082)
  Fatty acid biosynthesis, elongation (M00083)
